7-cyano-7-deazaguanine biosynthesis in Posidoniimonas corsicana

Class: Purine metabolism. Proteins placed by automatic annotation (unreviewed entries).

Member: 6-carboxytetrahydropterin synthase (EC 4.1.2.50). Genes: KOR34_10960 (A0A5C5VER3), KOR34_30330 (A0A5C5VJS8)
  7,8-dihydroneopterin 3'-triphosphate + H2O = 6-carboxy-5,6,7,8-tetrahydropterin + triphosphate + acetaldehyde + 2 H(+) [RHEA:27966]
Member: 7-carboxy-7-deazaguanine synthase (EC 4.3.99.3). Genes: queE (KOR34_38030, A0A5C5V816)
  6-carboxy-5,6,7,8-tetrahydropterin + H(+) = 7-carboxy-7-carbaguanine + NH4(+) [RHEA:27974]
Member: 7-cyano-7-deazaguanine synthase (EC 6.3.4.20). Genes: queC (KOR34_38050, A0A5C5V7X1)
  7-carboxy-7-carbaguanine + NH4(+) + 2 ATP = 7-cyano-7-carbaguanine + 2 AMP + 2 diphosphate + 2 H(+) [RHEA:27982]
